Gut microbiome atlas model msp_0664: genome-scale metabolic model of unclassified Ruminococcaceae (metagenomic species pangenome msp_0664)
An automatically built model of a metagenomic species pangenome from the Human Gut Microbiome Atlas. It has no gene rules.

The model has 1331 reactions, 1339 metabolites and 0 genes. Metabolites by compartment: cytosol 1197, boundary 141, extracellularC 1.
The model file names no subsystems; reactions are grouped by the subsystem or pathway that their identifiers have in BiGG, VMH, KEGG or MetaCyc, so a group may be only a fragment of its pathway.

Subsystems (reactions, genes):
- Reactions with no subsystem: 396, 0
- Transport: 155, 0
- Exchange and demand reactions: 133, 0
- Purine metabolism: 48, 0
- Pyrimidine metabolism: 42, 0
- Phenylalanine, tyrosine and tryptophan biosynthesis: 19, 0
- Glycolysis / Gluconeogenesis: 18, 0
- Arginine and proline metabolism: 18, 0
- Galactose metabolism: 18, 0
- Aminoacyl-tRNA biosynthesis: 17, 0
- Cysteine and methionine metabolism: 16, 0
- Glycine, serine and threonine metabolism: 16, 0
- Terpenoid backbone biosynthesis: 16, 0
- Pentose and glucuronate interconversions: 15, 0
- Porphyrin and chlorophyll metabolism: 13, 0
- Lysine biosynthesis: 13, 0
- Amino sugar and nucleotide sugar metabolism: 12, 0
- Nicotinate and nicotinamide metabolism: 12, 0
- Alanine, aspartate and glutamate metabolism: 12, 0
- Fatty acid biosynthesis: 12, 0
- Glycerolipid metabolism: 12, 0
- Valine, leucine and isoleucine biosynthesis: 12, 0
- Pantothenate and CoA biosynthesis: 11, 0
- Starch and sucrose metabolism: 11, 0
- Folate biosynthesis: 11, 0
- Pentose phosphate pathway: 11, 0
- Histidine metabolism: 10, 0
- Butanoate metabolism: 10, 0
- Citrate cycle (TCA cycle): 9, 0
- Thiamine metabolism: 9, 0
- One carbon pool by folate: 9, 0
- Peptidoglycan biosynthesis: 9, 0
- Drug metabolism - other enzymes: 9, 0
- Ubiquinone and other terpenoid-quinone biosynthesis: 8, 0
- Fructose and mannose metabolism: 8, 0
- Chloroalkane and chloroalkene degradation: 8, 0
- Pyruvate metabolism: 7, 0
- Glycerophospholipid metabolism: 7, 0
- Riboflavin metabolism: 6, 0
- Glutathione metabolism: 6, 0
- Glyoxylate and dicarboxylate metabolism: 6, 0
- Propanoate metabolism: 6, 0
- Tryptophan metabolism: 6, 0
- Chlorocyclohexane and chlorobenzene degradation: 6, 0
- Vitamin B6 metabolism: 5, 0
- Phenylalanine metabolism: 5, 0
- Sphingolipid metabolism: 5, 0
- Streptomycin biosynthesis: 4, 0
- Methane metabolism: 4, 0
- Valine, leucine and isoleucine degradation: 4, 0
- Primary bile acid biosynthesis: 4, 0
- Steroid hormone biosynthesis: 4, 0
- Nitrogen metabolism: 3, 0
- Fatty Acid Degradation: 3, 0
- D-Glutamine and D-glutamate metabolism: 3, 0
- Synthesis and degradation of ketone bodies: 3, 0
- Lysine degradation: 3, 0
- Carbon fixation in photosynthetic organisms: 3, 0
- Selenocompound metabolism: 3, 0
- Carotenoid biosynthesis: 3, 0
- Nitrotoluene degradation: 3, 0
- Taurine and hypotaurine metabolism: 2, 0
- D-Alanine metabolism: 2, 0
- beta-Alanine metabolism: 2, 0
- Sulfur metabolism: 2, 0
- Biotin metabolism: 2, 0
- Inositol phosphate metabolism: 2, 0
- L-idonate degradation: 2, 0
- Cyanoamino acid metabolism: 2, 0
- Phosphonate and phosphinate metabolism: 2, 0
- Ascorbate and aldarate metabolism: 2, 0
- Benzoate degradation: 2, 0
- Aminobenzoate degradation: 2, 0
- Naphthalene degradation: 2, 0
- glycine betaine biosynthesis IV (from glycine): 2, 0
- (aminomethyl)phosphonate degradation: 1, 0
- superoxide radicals degradation: 1, 0
- superpathway of chorismate metabolism: 1, 0
- S-methyl-5-thio-alpha-D-ribose 1-phosphate degradation II: 1, 0
- choline-O-sulfate degradation: 1, 0
- Fatty acid elongation: 1, 0
- succinoglycan biosynthesis: 1, 0
- sedoheptulose bisphosphate bypass: 1, 0
- L-lysine biosynthesis I: 1, 0
- glycocholate metabolism (bacteria): 1, 0
- superpathway of seleno-compound metabolism: 1, 0
- D-Arginine and D-ornithine metabolism: 1, 0
- lactose degradation II: 1, 0
- Tyrosine metabolism: 1, 0
- Phenylpropanoid biosynthesis: 1, 0
- Caprolactam degradation: 1, 0
- Limonene and pinene degradation: 1, 0
- Biosynthesis of ansamycins: 1, 0
- Metabolism of xenobiotics by cytochrome P450: 1, 0
- N-Glycan biosynthesis: 1, 0
- S-adenosyl-L-methionine cycle I: 1, 0
- Ether lipid metabolism: 1, 0
- Glycosphingolipid biosynthesis - ganglio series: 1, 0
- Penicillin and cephalosporin biosynthesis: 1, 0
- UREA CYCLE: 1, 0
- vancomycin resistance I: 1, 0
- Biosynthesis of unsaturated fatty acids: 1, 0
- superpathway of branched chain amino acid biosynthesis: 1, 0
- superpathway of phospholipid biosynthesis I (bacteria): 1, 0
- Flavone and flavonol biosynthesis: 1, 0
- ketogluconate metabolism: 1, 0
- ATP biosynthesis: 1, 0
- L-leucine degradation I: 1, 0

Biomass reaction Biomass_Bacteria: 54.613 H2O + 59.98 ATP + 0.001787 NAD + 4.5e-05 NADH + 0.000335 NADPH + 0.000112 NADP + 0.000168 CoA + 0.01128 NH3 + 0.000223 FAD + 0.000223 Pyridoxal phosphate + 0.000223 S-Adenosyl-L-methionine + 0.000279 Acetyl-CoA + 0.2557 L-Glutamate + 0.000223 Heme + 0.003008 Mn2+ + 0.5953 Glycine + 0.003008 Zn2+ + 0.4991 L-Alanine + 0.2091 GTP + 0.3334 L-Lysine + 0.2342 L-Aspartate + 0.000223 GSH + 0.00376 Sulfate + 0.2874 L-Arginine + 0.1298 CTP + 0.2557 L-Glutamine + 0.2097 L-Serine + 0.000223 TPP + 0.003008 Cu2+ + 0.1493 L-Methionine + 0.1401 UTP + 0.004512 Ca2+ + 0.05523 L-Tryptophan + 0.18 L-Phenylalanine + 0.134 L-Tyrosine + 3.1e-05 Malonyl-CoA + 9.8e-05 Succinyl-CoA + 0.08899 L-Cysteine + 0.000223 Tetrahydrofolate + 0.004512 Cl- + 0.4378 L-Leucine + 0.02481 dATP + 0.03327 Putrescine + 0.0921 L-Histidine + 0.000223 5-10-Methylenetetrahydrofolate + 0.2148 L-Proline + 0.2342 L-Asparagine + 0.003008 Co2+ + 0.4119 L-Valine + 0.2465 L-Threonine + 0.000223 10-Formyltetrahydrofolate + 0.000223 Chorismate + 0.000223 Riboflavin + 0.02561 dGTP + 0.007519 Mg + 0.006744 Spermidine + 0.2823 L-Isoleucine + 0.000223 5-Methyltetrahydrofolate + 0.02561 dCTP + 0.02481 TTP + 0.000223 Siroheme + 5.5e-05 Bactoprenyl diphosphate + 0.006767 Fe2+ + 0.006767 fe3 + 0.001345 two linked disacharide tripeptide murein units (uncrosslinked, middle of chain) + 0.000605 two disacharide linked murein units, tripeptide crosslinked tetrapeptide (A2pm->D-ala) (middle of chain) + 0.005381 two linked disacharide tetrapeptide murein units (uncrosslinked, middle of chain) + 0.005448 two disacharide linked murein units, tetrapeptide corsslinked tetrapeptide (A2pm->D-ala) (middle of chain) + 0.000673 three disacharide linked murein units (tetrapeptide crosslinked tetrapeptide (A2pm->D-ala) & tetrapeptide corsslinked tetrapeptide (A2pm->D-ala)) (middle of chain) => 59.81 ADP + 58.8062 Phosphate + 0.7498 PPi + 59.81 H+ + Biomass